Lipoprotein biosynthesis (signal peptide cleavage) in Limosilactobacillus rudii

Class: Protein modification. Proteins placed by automatic annotation (unreviewed entries).

Other members. Genes: lspA (H5S09_02265, A0A7W3YMZ2)
